# Fructose and mannose metabolism - Bergeyella cardium
KEGG pathway bcad00051
Organism: Bergeyella cardium (Prokaryotes > Bacteria > Bacteroidota > Bergeyella)
Derived from the reference map by orthology, which does not show that the pathway is active here.
Class: Metabolism > Carbohydrate metabolism

GDP-Man biosynthesis, Fru-6P => GDP-Man (module M01000, complete in this genome)
1. D-Fructose 6-phosphate <=> D-Mannose 6-phosphate. D-Mannose 6-phosphate <=> D-Fructose 6-phosphate (R00772, EC 5.3.1.8). Catalysed by mannose-6-phosphate isomerase: DBX24_07265.
2. D-Mannose 6-phosphate <=> D-Mannose 1-phosphate (R01818, EC 5.4.2.8). Catalysed by phosphomannomutase: glmM (DBX24_03725).
3. D-Mannose 1-phosphate => GDP-mannose. GTP + D-Mannose 1-phosphate <=> Diphosphate + GDP-mannose (R00885, EC 2.7.7.13). Catalysed by mannose-1-phosphate guanylyltransferase: DBX24_01975.

Further reactions
  D-Fructose 6-phosphate => D-Fructose 1,6-bisphosphate. ATP + D-Fructose 6-phosphate <=> ADP + D-Fructose 1,6-bisphosphate (R00756, EC 2.7.1.11). Catalysed by 6-phosphofructokinase 1: pfkA (DBX24_00760).
  D-Fructose 1,6-bisphosphate => D-Fructose 6-phosphate. D-Fructose 1,6-bisphosphate + H2O <=> D-Fructose 6-phosphate + Orthophosphate (R00762, EC 3.1.3.11). Catalysed by fructose-1,6-bisphosphatase I: DBX24_06070.
  D-Fructose 1,6-bisphosphate <=> D-Glyceraldehyde 3-phosphate. D-Fructose 1,6-bisphosphate <=> Glycerone phosphate + D-Glyceraldehyde 3-phosphate (R01068, EC 4.1.2.13). Catalysed by fructose-bisphosphate aldolase, class II: fbaA (DBX24_04555).
  D-Glyceraldehyde 3-phosphate <=> Glycerone phosphate (R01015, EC 5.3.1.1). Catalysed by triosephosphate isomerase (TIM): DBX24_05305.
  D-Fructose 1-phosphate <=> Glycerone phosphate + D-Glyceraldehyde (R02568, EC 4.1.2.13). Catalysed by fructose-bisphosphate aldolase, class II: fbaA.
  D-Allose 6-phosphate <=> D-Allulose 6-phosphate (R09030, EC 5.3.1.6). Catalysed by ribose 5-phosphate isomerase B: rpiB (DBX24_04525).

Modules complete in this genome
  GDP-Man biosynthesis, Fru-6P => GDP-Man (M01000)
